(S)-allantoin degradation in Aspergillus fumigatiaffinis

Class: Nitrogen metabolism. Proteins placed by automatic annotation (unreviewed entries).

Sub-pathway: allantoate from (S)-allantoin
Step 1 of 1: allantoinase (EC 3.5.2.5). Genes: CNMCM6805_008001 (A0A8H4MEU2)
  (S)-allantoin + H2O = allantoate + H(+) [RHEA:17029]
